MapMan bin: Cell cycle organisation > organelle division > plastid division > peptidoglycan system > UDP-N-acetylmuramic acid pentapeptide formation > enzyme MurE
Species: Tarenaya hassleriana
Database: MapMan bin assignment (PLAZA 5.0)
Identifier: 13.6.1.8.2.3
Parent bin: Cell cycle organisation > organelle division > plastid division > peptidoglycan system > UDP-N-acetylmuramic acid pentapeptide formation

Genes assigned to this bin (1):
- THA.LOC104823588
